A KEGG organism pathway
Organism: Pseudoalteromonas agarivorans (Prokaryotes > Bacteria > other Gammaproteobacteria > Pseudoalteromonas)
Derived from the reference map by orthology, which does not show that the pathway is active here.

Reaction sequence 1:
Step 1: Phosphoenolpyruvate + CO2 => Oxaloacetate. Orthophosphate + Oxaloacetate <=> H2O + Phosphoenolpyruvate + CO2 (R00345, EC 4.1.1.31). Catalysed by phosphoenolpyruvate carboxylase: ppc (PAGA_b0642).
Step 2: Oxaloacetate => (S)-Malate. (S)-Malate + NAD+ <=> Oxaloacetate + NADH + H+ (R00342, EC 1.1.1.37). Catalysed by malate dehydrogenase: mdh (PAGA_a3403).

Reaction sequence 2 (genes listed for only part of it):
Step 1: CO2 + D-Ribulose 1,5-bisphosphate => 3-Phospho-D-glycerate. Reaction R00024. No gene is listed for this step.
Step 2: 3-Phospho-D-glycerate => 3-Phospho-D-glyceroyl phosphate. ATP + 3-Phospho-D-glycerate <=> ADP + 3-Phospho-D-glyceroyl phosphate (R01512, EC 2.7.2.3). Catalysed by phosphoglycerate kinase: pgk (PAGA_a0757).
Step 3: 3-Phospho-D-glyceroyl phosphate => D-Glyceraldehyde 3-phosphate. D-Glyceraldehyde 3-phosphate + Orthophosphate + NAD+ <=> 3-Phospho-D-glyceroyl phosphate + NADH + H+ (R01061, EC 1.2.1.12). Catalysed by glyceraldehyde 3-phosphate dehydrogenase (phosphorylating): gapA (PAGA_a2187), gapA (PAGA_a2417).
Step 4: D-Glyceraldehyde 3-phosphate <=> Glycerone phosphate (R01015, EC 5.3.1.1). Catalysed by triosephosphate isomerase (TIM): tpiA (PAGA_a2714).
Step 5: D-Glyceraldehyde 3-phosphate + Glycerone phosphate => D-Fructose 1,6-bisphosphate. D-Fructose 1,6-bisphosphate <=> Glycerone phosphate + D-Glyceraldehyde 3-phosphate (R01068, EC 4.1.2.13). Catalysed by fructose-bisphosphate aldolase, class II: fbaA (PAGA_a0758), fbaA (PAGA_a1390).
Step 6: D-Fructose 1,6-bisphosphate => D-Fructose 6-phosphate. D-Fructose 1,6-bisphosphate + H2O <=> D-Fructose 6-phosphate + Orthophosphate (R00762, EC 3.1.3.11). Catalysed by fructose-1,6-bisphosphatase I: fbp (PAGA_a1391), fbp (PAGA_a3366).
Step 7: D-Fructose 6-phosphate + D-Glyceraldehyde 3-phosphate <=> D-Erythrose 4-phosphate + D-Xylulose 5-phosphate (R01067, EC 2.2.1.1). Catalysed by transketolase: tktA (PAGA_a0858).
Step 8: D-Erythrose 4-phosphate + Glycerone phosphate => Sedoheptulose 1,7-bisphosphate. Sedoheptulose 1,7-bisphosphate <=> Glycerone phosphate + D-Erythrose 4-phosphate (R01829, EC 4.1.2.13). Catalysed by fructose-bisphosphate aldolase, class II: fbaA.
Step 9: From the product of step 7: D-Erythrose 4-phosphate + D-Fructose 6-phosphate => Sedoheptulose 7-phosphate + D-Glyceraldehyde 3-phosphate. Sedoheptulose 7-phosphate + D-Glyceraldehyde 3-phosphate <=> D-Erythrose 4-phosphate + D-Fructose 6-phosphate (R08575, EC 2.2.1.2). Catalysed by transaldolase: talA (PAGA_a0690).
Step 10: From the product of step 8: Sedoheptulose 1,7-bisphosphate => Sedoheptulose 7-phosphate. Reaction R01845. No gene is listed for this step.
Step 11: Sedoheptulose 7-phosphate + D-Glyceraldehyde 3-phosphate <=> D-Ribose 5-phosphate + D-Xylulose 5-phosphate (R01641, EC 2.2.1.1). Catalysed by transketolase: tktA.
Step 12: D-Ribose 5-phosphate <=> D-Ribulose 5-phosphate (R01056, EC 5.3.1.6). Catalysed by ribose 5-phosphate isomerase A: rpiA (PAGA_a0853).
Step 13: From the product of step 11: D-Xylulose 5-phosphate => D-Ribulose 5-phosphate. D-Ribulose 5-phosphate <=> D-Xylulose 5-phosphate (R01529, EC 5.1.3.1). Catalysed by ribulose-phosphate 3-epimerase: rpe (PAGA_a0385).
Step 14: D-Ribulose 5-phosphate => D-Ribulose 1,5-bisphosphate. ATP + D-Ribulose 5-phosphate <=> ADP + D-Ribulose 1,5-bisphosphate (R01523, EC 2.7.1.19). Catalysed by phosphoribulokinase: prkB (PAGA_a3281).

Further reactions:
* Oxaloacetate => Phosphoenolpyruvate. ATP + Oxaloacetate <=> ADP + Phosphoenolpyruvate + CO2 (R00341, EC 4.1.1.49). Catalysed by phosphoenolpyruvate carboxykinase (ATP): pckA (PAGA_a3625).
* (S)-Malate <=> Pyruvate + CO2. (S)-Malate + NADP+ <=> Pyruvate + CO2 + NADPH + H+ (R00216, EC 1.1.1.40). Catalysed by malate dehydrogenase (oxaloacetate-decarboxylating)(NADP+): maeB (PAGA_a0365).

Name of this pathway: Carbon fixation in photosynthetic organisms - Pseudoalteromonas agarivorans
KEGG pathway paga00710
Class: Metabolism > Energy metabolism

Modules complete in this genome:
* CAM (Crassulacean acid metabolism), dark (M00168)
